GMP biosynthesis in Halomonas salipaludis

Class: Purine metabolism. Proteins placed by automatic annotation (unreviewed entries).

Sub-pathway: GMP from XMP (L-Gln route)
Step 1 of 1: GMP synthase (glutamine-hydrolyzing) (EC 6.3.5.2). Genes: guaA (CK498_14145, A0A2A2ETT0)
  XMP + L-glutamine + ATP + H2O = GMP + L-glutamate + AMP + diphosphate + 2 H(+) [RHEA:11680]
